# Protein biosynthesis > translation elongation > eEF2 mRNA-translocation factor activity > regulatory eEF2 diphthamide-modification

Organism: Arabidopsis thaliana
Source: MapMan bin assignment (PLAZA 5.0)

Protein biosynthesis > translation elongation > eEF2 mRNA-translocation factor activity > regulatory eEF2 diphthamide-modification > diphthamide biosynthesis protein (DPH1) (1):
- AT5G62030 (diphthamide synthesis DPH2 family protein)

Protein biosynthesis > translation elongation > eEF2 mRNA-translocation factor activity > regulatory eEF2 diphthamide-modification > diphthamide biosynthesis protein (DPH2) (1):
- AT3G59630 (diphthamide synthesis DPH2 family protein)

Protein biosynthesis > translation elongation > eEF2 mRNA-translocation factor activity > regulatory eEF2 diphthamide-modification > diphthamide biosynthesis chaperone (DPH3) (3):
- AT3G11800 (Expp1 protein)
- AT3G44150 (Expp1 protein)
- AT2G15910 (CSL zinc finger domain-containing protein)

Protein biosynthesis > translation elongation > eEF2 mRNA-translocation factor activity > regulatory eEF2 diphthamide-modification > diphthamide biosynthesis co-chaperone (DPH4) (1):
AT4G10130

Protein biosynthesis > translation elongation > eEF2 mRNA-translocation factor activity > regulatory eEF2 diphthamide-modification > diphthine methyl ester synthase (DPH5) (1):
- AT4G31790 (Tetrapyrrole (Corrin/Porphyrin) Methylase)

Protein biosynthesis > translation elongation > eEF2 mRNA-translocation factor activity > regulatory eEF2 diphthamide-modification > diphthamide synthetase (DPH6) (1):
AT3G04480

Protein biosynthesis > translation elongation > eEF2 mRNA-translocation factor activity > regulatory eEF2 diphthamide-modification > diphthine amidation accessory protein (DPH7) (1):
AT5G63010

Identifier: 17.5.2.2
Parent bin: Protein biosynthesis > translation elongation > eEF2 mRNA-translocation factor activity
Child terms with annotated genes: Protein biosynthesis > translation elongation > eEF2 mRNA-translocation factor activity > regulatory eEF2 diphthamide-modification > diphthamide biosynthesis protein (DPH1) (1); Protein biosynthesis > translation elongation > eEF2 mRNA-translocation factor activity > regulatory eEF2 diphthamide-modification > diphthamide biosynthesis protein (DPH2) (1); Protein biosynthesis > translation elongation > eEF2 mRNA-translocation factor activity > regulatory eEF2 diphthamide-modification > diphthamide biosynthesis chaperone (DPH3) (3); Protein biosynthesis > translation elongation > eEF2 mRNA-translocation factor activity > regulatory eEF2 diphthamide-modification > diphthamide biosynthesis co-chaperone (DPH4) (1); Protein biosynthesis > translation elongation > eEF2 mRNA-translocation factor activity > regulatory eEF2 diphthamide-modification > diphthine methyl ester synthase (DPH5) (1); Protein biosynthesis > translation elongation > eEF2 mRNA-translocation factor activity > regulatory eEF2 diphthamide-modification > diphthamide synthetase (DPH6) (1); Protein biosynthesis > translation elongation > eEF2 mRNA-translocation factor activity > regulatory eEF2 diphthamide-modification > diphthine amidation accessory protein (DPH7) (1)
